Organism: Nippostrongylus brasiliensis. Proteins placed by automatic annotation (unreviewed entries).

Sub-pathway: (S)-lactate from pyruvate
Step 1 of 1: L-lactate dehydrogenase (EC 1.1.1.27). Genes: NBR_LOCUS11741 (A0A0N4Y6M2), NBR_LOCUS11743 (A0A0N4Y6M4)
  (S)-lactate + NAD(+) = pyruvate + NADH + H(+) [RHEA:23444]

Pathway: pyruvate fermentation to lactate (fermentation) in Nippostrongylus brasiliensis.
